Pathway: Lysine degradation - Acinetobacter zhairuonensis
KEGG pathway azu00310
Organism: Acinetobacter zhairuonensis (Prokaryotes > Bacteria > other Gammaproteobacteria > Acinetobacter)
Projected from a reference pathway through KEGG orthologs, so not all of it need apply to this organism.
Only part of this genome's gene assignments is listed here.
Class: Metabolism > Amino acid metabolism

Reactions
Crotonoyl-CoA => (S)-3-Hydroxybutanoyl-CoA. (S)-3-Hydroxybutanoyl-CoA <=> Crotonoyl-CoA + H2O (R03026, EC 4.2.1.17). Catalysed by 3-hydroxyacyl-CoA dehydrogenase / enoyl-CoA hydratase / 3-hydroxybutyryl-CoA epimerase / enoyl-CoA isomerase: fadB (ACJQW4_03775).
(S)-3-Hydroxybutanoyl-CoA <=> Acetoacetyl-CoA. (S)-3-Hydroxybutanoyl-CoA + NAD+ <=> Acetoacetyl-CoA + NADH + H+ (R01975, EC 1.1.1.35). Catalysed by 3-hydroxyacyl-CoA dehydrogenase / enoyl-CoA hydratase / 3-hydroxybutyryl-CoA epimerase / enoyl-CoA isomerase: fadB.
Acetoacetyl-CoA => Acetyl-CoA. 2 Acetyl-CoA <=> CoA + Acetoacetyl-CoA (R00238, EC 2.3.1.9). Catalysed by acetyl-CoA C-acetyltransferase: ACJQW4_12930.
[Dihydrolipoyllysine-residue succinyltransferase] S-glutaryldihydrolipoyllysine => Glutaryl-CoA. Glutaryl-CoA + Enzyme N6-(dihydrolipoyl)lysine <=> CoA + [Dihydrolipoyllysine-residue succinyltransferase] S-glutaryldihydrolipoyllysine (R02571, EC 2.3.1.61). Catalysed by 2-oxoglutarate dehydrogenase E2 component (dihydrolipoamide succinyltransferase): odhB (ACJQW4_00800).
Enzyme N6-(dihydrolipoyl)lysine => Enzyme N6-(lipoyl)lysine. Enzyme N6-(dihydrolipoyl)lysine + NAD+ <=> Enzyme N6-(lipoyl)lysine + NADH + H+ (R07618, EC 1.8.1.4). Catalysed by dihydrolipoyl dehydrogenase: lpdA (ACJQW4_00795).
